Organism: Pseudoroseomonas cervicalis ATCC 49957. Proteins placed by automatic annotation (unreviewed entries).

Member: deoxyribokinase (EC 2.7.1.229). Genes: rbsK (HMPREF0731_2449, D5RMY8)
  2-deoxy-D-ribose + ATP = 2-deoxy-D-ribose 5-phosphate + ADP + H(+) [RHEA:30871]

Pathway: D-ribose degradation (carbohydrate metabolism) in Pseudoroseomonas cervicalis ATCC 49957.
